Tricarboxylic acid cycle in Arenibacter echinorum

Class: Carbohydrate metabolism. Proteins placed by automatic annotation (unreviewed entries).

Sub-pathway: (S)-malate from fumarate
Step 1 of 1: fumarate hydratase (EC 4.2.1.2). Genes: fumC (LV92_01698, A0A327RAF9)
  (S)-malate = fumarate + H2O [RHEA:12460]

Sub-pathway: isocitrate from oxaloacetate
Step 1 of 2: citrate synthase (unknown stereospecificity) (EC 2.3.3.16); citrate (Si)-synthase (EC 2.3.3.1). Genes: LV92_02829 (A0A327R2W5)
  oxaloacetate + acetyl-CoA + H2O = citrate + CoA + H(+) [RHEA:16845]
Step 2 of 2: aconitate hydratase (EC 4.2.1.3). Genes: LV92_04282 (A0A327QPD9)
  citrate = D-threo-isocitrate [RHEA:10336]

Sub-pathway: succinate from succinyl-CoA (ligase route)
Step 1 of 1: succinate--CoA ligase (ADP-forming) (EC 6.2.1.5); succinate--CoA ligase (GDP-forming) (EC 6.2.1.4). Genes: sucC (LV92_03431, A0A327QXW0), sucD (LV92_01922, A0A327R763)
  succinate + ATP + CoA = succinyl-CoA + ADP + phosphate [RHEA:17661]
  GTP + succinate + CoA = succinyl-CoA + GDP + phosphate [RHEA:22120]
